# Nutrient uptake > metal homeostasis > copper > regulation > copper homeostasis co-regulator (KIN17)

Organism: Miscanthus sinensis
Source: MapMan bin assignment (PLAZA 5.0)

Genes assigned to this bin (4):
Misin08G037500, Misin05G023200, Misin07G038500, Misin06G021400

Identifier: 25.4.3.1.2
Parent bin: Nutrient uptake > metal homeostasis > copper > regulation
